Pathway: Notch signaling pathway - Pygoscelis adeliae (Adelie penguin)
KEGG pathway padl04330
Organism: Pygoscelis adeliae (Adelie penguin) (Eukaryotes > Animals > Birds > other Neoaves)
Projected from a reference pathway through KEGG orthologs, so not all of it need apply to this organism.
Only part of this genome's gene assignments is listed here.
Class: Environmental Information Processing > Signal transduction

[Interactions and regulation (reference wiring, genes placed by orthology)]
* LFNG/RFNG/MFNG activates and inhibits NOTCH1/NOTCH2.
* NOTCH1/NOTCH2 activates DTX2/DTX3L/103914420 [DTX].
* NOTCH1/NOTCH2 is linked to RBPJ/RBPJL via Notch intracellular domain.
* RBPJ/RBPJL induces expression of HES1 group (HES1, HES5, 103913944 [HES5], 103913946 [HES5]) and HEY2/HEYL/HEY1.
* RBPJ/RBPJL binds SNW1.
* DLL4/DLL1 activates NOTCH1/NOTCH2.
* JAG1/JAG2 activates and inhibits NOTCH1/NOTCH2.
* ADAM17 activates NOTCH1/NOTCH2.
* NUMB inhibits NOTCH1/NOTCH2.
* ITCH inhibits NOTCH1/NOTCH2 by ubiquitination.
* The complex of APH1A + PSEN1/PSEN2 + NCSTN activates NOTCH1/NOTCH2.
* The complex of EP300 group (EP300, CREBBP, KAT2A, KAT2B) + MAML1/MAML3/MAML2 activates RBPJ/RBPJL.
* DVL1/DVL3 inhibits NOTCH1/NOTCH2.
* SPEN inhibits RBPJ/RBPJL.
* The complex of HDAC2/HDAC1 + CTBP2/103920908 [CTBP]/103923119 [CTBP] inhibits RBPJ/RBPJL.
* HES1 inhibits RBPJ/RBPJL.
* HDAC2/HDAC1 inhibits RBPJ/RBPJL.
* The complex of HDAC2/HDAC1 + CIRSR + NCOR2 inhibits RBPJ/RBPJL.
* ATXN1/ATXN1L inhibits RBPJ/RBPJL.

[Genes]
* DVL1 (103917945): segment polarity protein dishevelled homolog DVL-1 [K02353]
* DVL3 (103922964): segment polarity protein dishevelled homolog DVL-3 [K02353]
* NOTCH1 (103915337): Notch 1 [K02599]
* CTBP2 (103918526): C-terminal-binding protein 2 isoform X1 [K04496; EC 1.1.1.428]
* 103920908: C-terminal-binding protein 1 isoform X1 [K04496; EC 1.1.1.428]
* 103923119: C-terminal-binding protein 2-like [K04496; EC 1.1.1.428]
* EP300 (103915110): histone acetyltransferase p300 [K04498; EC 2.3.1.48]
* CREBBP (103917529): CREB-binding protein [K04498; EC 2.3.1.48]
* PSEN1 (103912788): presenilin-1 [K04505; EC 3.4.23.-]
* PSEN2 (103925007): presenilin-2 isoform X1 [K04522; EC 3.4.23.-]
* ITCH (103912391): E3 ubiquitin-protein ligase Itchy homolog isoform X1 [K05632; EC 2.3.2.26]
* LFNG (103913573): beta-1,3-N-acetylglucosaminyltransferase lunatic fringe [K05948; EC 2.4.1.222]
* RFNG (103917468): beta-1,3-N-acetylglucosaminyltransferase radical fringe [K05948; EC 2.4.1.222]
* MFNG (103924151): beta-1,3-N-acetylglucosaminyltransferase manic fringe [K05948; EC 2.4.1.222]
* DLL4 (103912860): delta [K06051]
* DLL1 (103921304): delta [K06051]
* JAG1 (103913159): protein jagged-1 [K06052]
* RBPJ (103914710): recombining binding protein suppressor of hairless [K06053]
* RBPJL (103919328): recombining binding protein suppressor of hairless-like protein [K06053]
* HES1 (103925390): LOW QUALITY PROTEIN: transcription factor HES-1 [K06054]
* 103913944: transcription factor HES-5-like [K06055]
* HES5 (103913945): transcription factor HES-5 [K06055]
* 103913946: transcription factor HES-5-like [K06055]
* NUMB (103912789): protein numb homolog isoform X1 [K06057]
* DTX2 (103912886): probable E3 ubiquitin-protein ligase DTX2 [K06058; EC 2.3.2.27]
* 103914420: E3 ubiquitin-protein ligase DTX4-like [K06058; EC 2.3.2.27]
* DTX3L (103919627): E3 ubiquitin-protein ligase DTX3L [K06058; EC 2.3.2.27]
* ADAM17 (103924054): disintegrin and metalloproteinase domain-containing protein 17 [K06059; EC 3.4.24.86]
* MAML1 (103915751): mastermind [K06061]
* MAML3 (103920972): mastermind [K06061]
* MAML2 (103926068): mastermind [K06061]
* KAT2A (103919507): histone acetyltransferase KAT2A [K06062; EC 2.3.1.48]
* KAT2B (103921531): histone acetyltransferase KAT2B [K06062; EC 2.3.1.48]
* SNW1 (103913069): SNW domain-containing protein 1 [K06063]
* NCOR2 (103914333): nuclear receptor co-repressor 2 [K06065]
* CIRSR (103924712): CBF1 interacting corepressor [K06066]
* HDAC2 (103918368): histone deacetylase 2 [K06067; EC 3.5.1.98]
* HDAC1 (103923746): histone deacetylase 1 [K06067; EC 3.5.1.98]
* NCSTN (103915876): nicastrin [K06171]
* APH1A (103926012): gamma-secretase subunit APH-1 [K06172]
* HEY2 (103918374): hairy/enhancer-of-split related with YRPW motif protein 2 [K09091]
* HEYL (103923774): hairy/enhancer-of-split related with YRPW motif-like protein [K09091]
* HEY1 (103926224): hairy/enhancer-of-split related with YRPW motif protein 1 [K09091]
* NOTCH2 (103914086): Notch 2 [K20994]
* JAG2 (103920506): jagged-2 [K21635]
* ATXN1 (103919040): ataxin-1 [K23616]
* ATXN1L (103926389): ataxin-1 [K23616]
* SPEN (103922245): Msx2-interacting protein [K25100]
